Organism: Capsicum annuum
Source: MapMan bin assignment (PLAZA 5.0)

Genes assigned to this bin (1):
- CAN.G484.5

MapMan bin: Chromatin organisation > nucleosome remodeling > CHD chromatin remodeling activities > CHD1-type chromatin remodeling factor (CHR5)
Identifier: 12.4.7.1
Parent bin: Chromatin organisation > nucleosome remodeling > CHD chromatin remodeling activities
